Organism: Streptomyces monashensis. Proteins placed by automatic annotation (unreviewed entries).

Sub-pathway: phenylpyruvate from prephenate
Step 1 of 1: prephenate dehydratase (EC 4.2.1.51). Genes: BIV23_11015 (A0A1S2QI46)
  prephenate + H(+) = 3-phenylpyruvate + CO2 + H2O [RHEA:21648]

Pathway: L-phenylalanine biosynthesis (amino-acid biosynthesis) in Streptomyces monashensis.
